MapMan bin: Cell cycle organisation > mitosis and meiosis > meiotic recombination > meiotic crossover > class II interference-insensitive crossover pathway > MUS81-independent pathway > endonuclease (FAN1)
Species: Secale cereale
Database: MapMan bin assignment (PLAZA 5.0)
Identifier: 13.3.5.5.2.2.1
Parent bin: Cell cycle organisation > mitosis and meiosis > meiotic recombination > meiotic crossover > class II interference-insensitive crossover pathway > MUS81-independent pathway

Genes assigned to this bin (2):
- GWHGASIY043356
- GWHGASIY000879
